Pathway: N-Glycan biosynthesis - Monodelphis domestica (gray short-tailed opossum)
KEGG pathway mdo00510
Organism: Monodelphis domestica (gray short-tailed opossum) (Eukaryotes > Animals > Mammals > Didelphimorphia)
The steps and any description are KEGG's general ones. This genome's genes are matched to them by orthology.
Class: Metabolism > Glycan biosynthesis and metabolism

N-glycans or asparagine-linked glycans are major constituents of glycoproteins in eukaryotes. N-glycans are covalently attached to asparagine with the consensus sequence of Asn-X-Ser/Thr by an N-glycosidic bond, GlcNAc b1- Asn. Biosynthesis of N-glycans begins on the cytoplasmic face of the ER membrane with the transferase reaction of UDP-GlcNAc and the lipid-like precursor P-Dol (dolichol phosphate) to generate GlcNAc a1- PP-Dol. After sequential addition of monosaccharides by ALG glycosyltransferases, the N-glycan precursor is attached by the OST (oligosaccharyltransferase) complex to the polypeptide chain that is being synthesized and translocated through the ER membrane. The protein-bound N-glycan precursor is subsequently trimmed, extended, and modified in the ER and Golgi by a complex series of reactions catalyzed by membrane-bound glycosidases and glycosyltransferases. N-glycans thus synthesized are classified into three types: high-mannose type, complex type, and hybrid type. Defects in N-glycan biosynthesis lead to a variety of human diseases known as congenital disorders of glycosylation.

N-glycan biosynthesis, complex type (module M00075, complete in this genome)
(1) (GlcNAc)3 (Man)5 (Asn)1 => (GlcNAc)3 (Man)3 (Asn)1. G00013 + 2 H2O <=> G00014 + 2 alpha-D-Mannose (R05984, EC 3.2.1.114). Catalysed by alpha-mannosidase II: MAN2A1 (100010442), MAN2A2 (100014504).
(2) (GlcNAc)3 (Man)3 (Asn)1 => (GlcNAc)4 (Man)3 (Asn)1. UDP-N-acetyl-D-glucosamine + G00014 <=> UDP + G00015 (R05985, EC 2.4.1.143). Catalysed by alpha-1,6-mannosyl-glycoprotein beta-1,2-N-acetylglucosaminyltransferase: MGAT2 (100023862).
(3) (GlcNAc)4 (Man)3 (Asn)1 => (GlcNAc)5 (Man)3 (Asn)1. UDP-N-acetyl-D-glucosamine + G00015 <=> UDP + G00019 (R05986, EC 2.4.1.144). Catalysed by beta-1,4-mannosyl-glycoprotein beta-1,4-N-acetylglucosaminyltransferase: MGAT3 (100012345).
(4) From the product of step 2: (GlcNAc)4 (Man)3 (Asn)1 => (GlcNAc)5 (Man)3 (Asn)1. UDP-N-acetyl-D-glucosamine + G00015 <=> UDP + G00020 (R05987, EC 2.4.1.145). Catalysed by alpha-1,3-mannosylglycoprotein beta-1,4-N-acetylglucosaminyltransferase A/B: MGAT4B (100028175), MGAT4A (100013784), MGAT4D (100027218).
(5) (GlcNAc)5 (Man)3 (Asn)1 => (GlcNAc)6 (Man)3 (Asn)1. UDP-N-acetyl-D-glucosamine + G00020 <=> UDP + G00021 (R05991, EC 2.4.1.155). Catalysed by alpha-1,3(6)-mannosylglycoprotein beta-1,6-N-acetyl-glucosaminyltransferase: MGAT5 (100011845); mannosyl alpha-1,6-glycoprotein beta-1,6-N-acetyl-glucosaminyltransferase, isozyme B: MGAT5B (100027070).
(6) (GlcNAc)6 (Man)3 (Asn)1 => (GlcNAc)7 (Man)3 (Asn)1. UDP-N-acetyl-D-glucosamine + G00021 <=> UDP + G00022 (R05992, EC 2.4.1.201). Catalysed by alpha-1,3-mannosylglycoprotein beta-1,4-N-acetylglucosaminyltransferase C: MGAT4C (100020942).
(7) From the product of step 2: (GlcNAc)4 (Man)3 (Asn)1 => Core fucose. GDP-L-fucose + G00015 <=> GDP + Core fucose (R05988, EC 2.4.1.68). Catalysed by glycoprotein 6-alpha-L-fucosyltransferase: FUT8 (100022835).
(8) Core fucose => (Gal)2 (GlcNAc)4 (LFuc)1 (Man)3 (Asn)1. 2 UDP-D-galactose + Core fucose <=> 2 UDP + G00017 (R05989, EC 2.4.1.38). Catalysed by beta-1,4-galactosyltransferase 1: B4GALT1 (100010600); beta-1,4-galactosyltransferase 2: B4GALT2 (100617718); beta-1,4-galactosyltransferase 3: 100028240, B4GALT3 (100032749).
(9) (Gal)2 (GlcNAc)4 (LFuc)1 (Man)3 (Asn)1 => DS 3. 2 CMP-N-acetylneuraminate + G00017 <=> 2 CMP + DS 3 (R05990, EC 2.4.3.1). Catalysed by beta-galactoside alpha-2,6-sialyltransferase (sialyltransferase 1): ST6GAL1 (100617174).

N-glycan precursor trimming (module M00073, complete in this genome)
(1) (Glc)3 (GlcNAc)2 (Man)9 (Asn)1 => (Glc)2 (GlcNAc)2 (Man)9 (Asn)1. H2O + G00009 <=> beta-D-Glucose + G00171 (R05979, EC 3.2.1.106). Catalysed by mannosyl-oligosaccharide glucosidase: MOGS (100017334).
(2) (Glc)2 (GlcNAc)2 (Man)9 (Asn)1 => (Glc)1 (GlcNAc)2 (Man)9 (Asn)1. H2O + G00171 <=> D-Glucose + G00010 (R05980, EC 3.2.1.207). Catalysed by mannosyl-oligosaccharide alpha-1,3-glucosidase: GANAB (100010274).
(3) (Glc)1 (GlcNAc)2 (Man)9 (Asn)1 => (GlcNAc)2 (Man)9 (Asn)1. H2O + G00010 <=> D-Glucose + G00011 (R05981, EC 3.2.1.207). Catalysed by mannosyl-oligosaccharide alpha-1,3-glucosidase: GANAB.
(4) (GlcNAc)2 (Man)9 (Asn)1 => (GlcNAc)2 (Man)8 (Asn)1. H2O + G00011 <=> D-Mannose + G10694 (R06722, EC 3.2.1.209). Catalysed by endoplasmic reticulum Man9GlcNAc2 1,2-alpha-mannosidase: MAN1B1 (100022731).
(5) (GlcNAc)2 (Man)8 (Asn)1 => (GlcNAc)2 (Man)5 (Asn)1. G10694 + 3 H2O <=> G00012 + 3 D-Mannose (R12479, EC 3.2.1.113). Catalysed by mannosyl-oligosaccharide alpha-1,2-mannosidase: MAN1A2 (100010854), MAN1A1 (100023598), MAN1C1 (100617488).

N-glycan precursor biosynthesis (module M00055, partly present)
(1) Dolichyl phosphate => N-Acetyl-D-glucosaminyldiphosphodolichol. UDP-N-acetyl-alpha-D-glucosamine + Dolichyl phosphate <=> UMP + N-Acetyl-D-glucosaminyldiphosphodolichol (R05969, EC 2.7.8.15). Catalysed by UDP-N-acetylglucosamine--dolichyl-phosphate N-acetylglucosaminephosphotransferase: DPAGT1 (100031278).
(2) N-Acetyl-D-glucosaminyldiphosphodolichol => N,N'-Chitobiosyldiphosphodolichol. UDP-N-acetyl-D-glucosamine + N-Acetyl-D-glucosaminyldiphosphodolichol <=> UDP + N,N'-Chitobiosyldiphosphodolichol (R05970, EC 2.4.1.141). Catalysed by beta-1,4-N-acetylglucosaminyltransferase: 100619965, ALG13 (103098000); beta-1,4-N-acetylglucosaminyltransferase: ALG14 (100032901).
(3) N,N'-Chitobiosyldiphosphodolichol => (GlcNAc)2 (Man)1 (PP-Dol)1. GDP-D-mannose + N,N'-Chitobiosyldiphosphodolichol <=> GDP + G00003 (R05972, EC 2.4.1.142). Catalysed by beta-1,4-mannosyltransferase: ALG1 (100026716).
(4) (GlcNAc)2 (Man)1 (PP-Dol)1 => (GlcNAc)2 (Man)2 (PP-Dol)1. GDP-D-mannose + G00003 <=> GDP + G00004 (R05973, EC 2.4.1.132). Catalysed by alpha-1,3/alpha-1,6-mannosyltransferase: ALG2 (100011371).
(5) (GlcNAc)2 (Man)2 (PP-Dol)1 => (GlcNAc)2 (Man)3 (PP-Dol)1. GDP-D-mannose + G00004 <=> GDP + G00005 (R06238, EC 2.4.1.257). Catalysed by alpha-1,3/alpha-1,6-mannosyltransferase: ALG2.
(6) (GlcNAc)2 (Man)3 (PP-Dol)1 => (GlcNAc)2 (Man)4 (PP-Dol)1. G00005 + GDP-D-mannose <=> G10526 + GDP (R06127, EC 2.4.1.131). Catalysed by alpha-1,2-mannosyltransferase: ALG11 (100028147).
(7) (GlcNAc)2 (Man)4 (PP-Dol)1 => (GlcNAc)2 (Man)5 (PP-Dol)1. G10526 + GDP-D-mannose <=> G00006 + GDP (R06128, EC 2.4.1.131). Catalysed by alpha-1,2-mannosyltransferase: ALG11.
(8) (GlcNAc)2 (Man)5 (PP-Dol)1 => (GlcNAc)2 (Man)6 (PP-Dol)1. Dolichyl phosphate D-mannose + G00006 <=> Dolichyl phosphate + G10595 (R06258, EC 2.4.1.258). Catalysed by alpha-1,3-mannosyltransferase: ALG3 (100025876).
(9) (GlcNAc)2 (Man)6 (PP-Dol)1 => (GlcNAc)2 (Man)7 (PP-Dol)1. Dolichyl phosphate D-mannose + G10595 <=> Dolichyl phosphate + G10596 (R06259, EC 2.4.1.259). Catalysed by alpha-1,2-mannosyltransferase: ALG9 (100026504).
(10) (GlcNAc)2 (Man)7 (PP-Dol)1 => (GlcNAc)2 (Man)8 (PP-Dol)1. Reaction R06260. No gene is listed for this step.
(11) (GlcNAc)2 (Man)8 (PP-Dol)1 => (GlcNAc)2 (Man)9 (PP-Dol)1. Dolichyl phosphate D-mannose + G10597 <=> Dolichyl phosphate + G00007 (R06261, EC 2.4.1.261). Catalysed by alpha-1,2-mannosyltransferase: ALG9.
(12) From the substrate of step 1: Dolichyl phosphate => Dolichyl beta-D-glucosyl phosphate. UDP-glucose + Dolichyl phosphate <=> UDP + Dolichyl beta-D-glucosyl phosphate (R01005, EC 2.4.1.117). Catalysed by dolichyl-phosphate beta-glucosyltransferase: ALG5 (100027286).
(13) Dolichyl beta-D-glucosyl phosphate + (GlcNAc)2 (Man)9 (PP-Dol)1 => (Glc)1 (GlcNAc)2 (Man)9 (PP-Dol)1. Dolichyl D-glucosyl phosphate + G00007 <=> Dolichyl phosphate + G10598 (R06262, EC 2.4.1.267). Catalysed by alpha-1,3-glucosyltransferase: ALG6 (103106257).
(14) (Glc)1 (GlcNAc)2 (Man)9 (PP-Dol)1 => (Glc)2 (GlcNAc)2 (Man)9 (PP-Dol)1. Dolichyl D-glucosyl phosphate + G10598 <=> Dolichyl phosphate + G10599 (R06263, EC 2.4.1.265). Catalysed by alpha-1,3-glucosyltransferase: ALG8 (100027315).
(15) (Glc)2 (GlcNAc)2 (Man)9 (PP-Dol)1 => (Glc)3 (GlcNAc)2 (Man)9 (PP-Dol)1. Dolichyl D-glucosyl phosphate + G10599 <=> Dolichyl phosphate + G00008 (R06264, EC 2.4.1.256). Catalysed by alpha-1,2-glucosyltransferase: ALG10 (100023650).

Further reactions
  (Glc)3 (GlcNAc)2 (Man)9 (PP-Dol)1 + Protein asparagine => Dolichyl diphosphate + (Glc)3 (GlcNAc)2 (Man)9 (Asn)1. Protein asparagine + G00008 <=> Dolichyl diphosphate + G00009 (R05976, EC 2.4.99.18). Catalysed by dolichyl-diphosphooligosaccharide---protein glycosyltransferase: STT3A (100016135); dolichyl-diphosphooligosaccharide---protein glycosyltransferase subunit 1 (ribophorin I): RPN1 (100028151), 100023506; dolichyl-diphosphooligosaccharide---protein glycosyltransferase subunit 2 (ribophorin II): RPN2 (100032810); dolichyl-diphosphooligosaccharide---protein glycosyltransferase subunit DAD1/OST2: DAD1 (100030246); dolichyl-diphosphooligosaccharide---protein glycosyltransferase subunit DDOST/WBP1: DDOST (100027060); dolichyl-diphosphooligosaccharide---protein glycosyltransferase subunit MAGT1/TUSC3: MAGT1 (100019530), TUSC3 (100022202); oligosaccharyltransferase complex subunit OSTC: OSTC (100010817); transmembrane protein 258: TMEM258 (100028506).
  Dolichol => Dolichyl phosphate. CTP + Dolichol <=> CDP + Dolichyl phosphate (R01018, EC 2.7.1.108). Catalysed by dolichol kinase: DOLK (100013804).
  GDP-mannose + Dolichyl phosphate => Dolichyl phosphate D-mannose. GDP-mannose + Dolichyl phosphate <=> GDP + Dolichyl phosphate D-mannose (R01009, EC 2.4.1.83). Catalysed by dolichol-phosphate mannosyltransferase: DPM1 (100028510); dolichol phosphate-mannose biosynthesis regulatory protein: DPM2 (100012327); dolichol-phosphate mannosyltransferase subunit 3: DPM3 (100021825).
  (GlcNAc)2 (Man)5 (Asn)1 => (GlcNAc)3 (Man)5 (Asn)1. UDP-N-acetyl-D-glucosamine + G00012 <=> UDP + G00013 (R05983, EC 2.4.1.101). Catalysed by alpha-1,3-mannosyl-glycoprotein beta-1,2-N-acetylglucosaminyltransferase: MGAT1 (100019068).
  Dolichyl diphosphate => Dolichyl phosphate. Dolichyl diphosphate + H2O <=> Dolichyl phosphate + Orthophosphate (R01004, EC 3.6.1.43). Catalysed by dolichyldiphosphatase: DOLPP1 (100012569).
  Polyprenol => Dolichol. Dolichol + NADP+ <=> Polyprenol + NADPH + H+ (R12299, EC 1.3.1.94). Catalysed by 3-oxo-5-alpha-steroid 4-dehydrogenase 3 / polyprenol reductase: SRD5A3 (100017228).
  ditrans,polycis-Polyprenal => Dolichal. Dolichal + NADP+ <=> ditrans,polycis-Polyprenal + NADPH + H+ (R13444, EC 1.3.1.94). Catalysed by 3-oxo-5-alpha-steroid 4-dehydrogenase 3 / polyprenol reductase: SRD5A3.

Interactions and regulation (reference wiring, genes placed by orthology)
  Key: -> activation, -| inhibition, => induced expression, =| repressed expression, --- binding, -+- dissociation, ..> indirect effect, -/- lost interaction, ... state change.
  MAN1B1 is linked to MAN1A2/MAN1A1/MAN1C1 (relation type not given)
  MAN1A2/MAN1A1/MAN1C1 is linked to MGAT1 (relation type not given)

Other genes on the map
  ST6GAL2 (100019249): ST6 beta-galactoside alpha-2,6-sialyltransferase 2 [K00779; EC 2.4.3.1]

Modules complete in this genome
  N-glycosylation by oligosaccharyltransferase (M00072)
  N-glycan precursor trimming (M00073)
  N-glycan biosynthesis, complex type (M00075)
